A KEGG organism pathway
Organism: Andreesenella formicacetica (Prokaryotes > Bacteria > Clostridia > Andreesenella)
The steps and any description are KEGG's general ones. This genome's genes are matched to them by orthology.

[Reaction sequence 1]
(1) Octanoyl-[acp] => [Lipoyl-carrier protein E2]-N6-octanoyl-L-lysine. Octanoyl-[acp] + Lipoyl-carrier protein E2 <=> [Lipoyl-carrier protein E2]-N6-octanoyl-L-lysine + Acyl-carrier protein (R12427, EC 2.3.1.181). Catalysed by lipoyl(octanoyl) transferase: BJL90_11185, BJL90_08075.
(2) [Lipoyl-carrier protein E2]-N6-octanoyl-L-lysine => Enzyme N6-(dihydrolipoyl)lysine. [Lipoyl-carrier protein E2]-N6-octanoyl-L-lysine + [Fe-S] cluster scaffold protein carrying a [4Fe-4S]2+ cluster + 2 S-Adenosyl-L-methionine + 2 Reduced [2Fe-2S] ferredoxin + 8 H+ <=> Enzyme N6-(dihydrolipoyl)lysine + [Fe-S] cluster scaffold protein + 2 Hydrogen sulfide + 4 Fe2+ + 2 L-Methionine + 2 5'-Deoxyadenosine + 2 Oxidized [2Fe-2S] ferredoxin (R12423, EC 2.8.1.8). Catalysed by lipoyl synthase: BJL90_08080, BJL90_11190.
(3) From the substrate of step 1: Octanoyl-[acp] => [Glycine cleavage system H]-N6-octanoyl-L-lysine. Octanoyl-[acp] + Glycine cleavage system H <=> [Glycine cleavage system H]-N6-octanoyl-L-lysine + Acyl-carrier protein (R12428, EC 2.3.1.181). Catalysed by lipoyl(octanoyl) transferase: BJL90_11185, BJL90_08075.
(4) [Glycine cleavage system H]-N6-octanoyl-L-lysine => Dihydrolipoylprotein. [Glycine cleavage system H]-N6-octanoyl-L-lysine + [Fe-S] cluster scaffold protein carrying a [4Fe-4S]2+ cluster + 2 S-Adenosyl-L-methionine + 2 Reduced [2Fe-2S] ferredoxin + 8 H+ <=> Dihydrolipoylprotein + [Fe-S] cluster scaffold protein + 2 Hydrogen sulfide + 4 Fe2+ + 2 L-Methionine + 2 5'-Deoxyadenosine + 2 Oxidized [2Fe-2S] ferredoxin (R12424, EC 2.8.1.8). Catalysed by lipoyl synthase: BJL90_08080, BJL90_11190.

[Reaction sequence 2]
(1) Glycine + Lipoylprotein <=> [Protein]-S8-aminomethyldihydrolipoyllysine + CO2 (R03425, EC 1.4.4.2). Catalysed by glycine cleavage system P protein (glycine dehydrogenase) subunit 1: BJL90_04685; glycine cleavage system P protein (glycine dehydrogenase) subunit 2: BJL90_04680.
(2) [Protein]-S8-aminomethyldihydrolipoyllysine + Tetrahydrofolate <=> Dihydrolipoylprotein + 5,10-Methylenetetrahydrofolate + Ammonia (R04125, EC 2.1.2.10). Catalysed by glycine cleavage system T protein (aminomethyltransferase): BJL90_20600.
(3) Dihydrolipoylprotein <=> Lipoylprotein. Dihydrolipoylprotein + NAD+ <=> Lipoylprotein + NADH + H+ (R03815, EC 1.8.1.4). Catalysed by dihydrolipoyl dehydrogenase: BJL90_08115, BJL90_11110.
(4) From the substrate of step 2: Glycine + Tetrahydrofolate => Ammonia + 5,10-Methylenetetrahydrofolate. Glycine + Tetrahydrofolate + NAD+ <=> 5,10-Methylenetetrahydrofolate + Ammonia + CO2 + NADH + H+ (R01221, EC 1.4.1.27). Catalysed by glycine cleavage system P protein (glycine dehydrogenase) subunit 1: BJL90_04685; glycine cleavage system P protein (glycine dehydrogenase) subunit 2: BJL90_04680; dihydrolipoyl dehydrogenase: BJL90_08115, BJL90_11110; glycine cleavage system T protein (aminomethyltransferase): BJL90_20600; glycine cleavage system H protein: BJL90_11140.

[Further reactions]
  [Dihydrolipoyllysine-residue acetyltransferase] S-acetyldihydrolipoyllysine => Acetyl-CoA + Enzyme N6-(dihydrolipoyl)lysine. Acetyl-CoA + Enzyme N6-(dihydrolipoyl)lysine <=> CoA + [Dihydrolipoyllysine-residue acetyltransferase] S-acetyldihydrolipoyllysine (R02569, EC 2.3.1.12). Catalysed by pyruvate dehydrogenase E2 component (dihydrolipoyllysine-residue acetyltransferase): BJL90_08110.
  Enzyme N6-(dihydrolipoyl)lysine <=> Enzyme N6-(lipoyl)lysine. Enzyme N6-(dihydrolipoyl)lysine + NAD+ <=> Enzyme N6-(lipoyl)lysine + NADH + H+ (R07618, EC 1.8.1.4). Catalysed by dihydrolipoyl dehydrogenase: BJL90_08115, BJL90_11110.

The pathway described above: Lipoic acid metabolism - Andreesenella formicacetica
KEGG pathway cfm00785
Class: Metabolism > Metabolism of cofactors and vitamins

[Modules complete in this genome]
  Glycine cleavage system (M00621)
  Pyruvate oxidation, pyruvate => acetyl-CoA (M00307)
  Lipoic acid biosynthesis, plants and bacteria, octanoyl-ACP => dihydrolipoyl-E2/H (M00881)
